Type II secretion/Type IV pili in Ferriphaselus amnicola OYT1

Genome GCF_000974685.2 (Betaproteobacteria); 21 of 27 orthologous groups present.

- FimT, Type IV pilus assembly protein FimT or FimU (COG4970): OYT1_RS00820 (WP_062625790.1, 140 aa), OYT1_RS06780 (WP_062627162.1, 140 aa), OYT1_RS13290 (WP_062627314.1, 171 aa)
- GspC, Type II secretion system/type IV pili GspC/PulC/PilP protein, contains PDZ domain (COG3031): OYT1_RS05580 (WP_062627743.1, 164 aa)
- GspD, Type II/type III secretion systems/type IV pilus secretin GspD/PulD/PilQ/YscC/InvG/EscC/HrcC,GspD/ SctC family (COG1450): OYT1_RS02065 (WP_172588496.1, 615 aa), OYT1_RS02210 (WP_084611884.1, 601 aa), OYT1_RS05575 (WP_232013231.1, 705 aa), OYT1_RS10670 (WP_062626337.1, 285 aa)
- GspE, Type II secretion system/type IV pilus assembly ATPase GspE/PulE/PilB (COG2804): OYT1_RS02050 (WP_062625563.1, 567 aa), OYT1_RS02200 (WP_062625533.1, 564 aa), OYT1_RS04080 (WP_062626879.1, 792 aa), OYT1_RS05570 (WP_062627745.1, 491 aa), OYT1_RS11975 (WP_062626604.1, 558 aa)
- GspF, Type II secretion system/type IV pilus membrane platform protein GspF/PulF/PilC (COG1459): OYT1_RS02045 (WP_062625564.1, 409 aa), OYT1_RS02195 (WP_062625534.1, 398 aa), OYT1_RS05565 (WP_062627746.1, 401 aa), OYT1_RS11980 (WP_062626603.1, 395 aa), OYT1_RS12380 (WP_062626531.1, 405 aa)
- GspL, Type II secretion system/type IV pilus alignment protein GspL/PulL/PilM (COG4972): OYT1_RS02085 (WP_062625557.1, 315 aa), OYT1_RS12190 (WP_062626563.1, 364 aa)
- GspM, Type II secretion system/type IV pilus alignment protein GspM/PulM/PilN (COG3166): OYT1_RS02080 (WP_062625558.1, 184 aa), OYT1_RS12185 (WP_062626564.1, 194 aa)
- GspN, Type II secretion system protein GspN/PulN (COG6001): OYT1_RS05620 (WP_062627735.1, 246 aa)
- GspO, Type II secretion system/type IV prepilin peptidase GspO/PulO/PilD (COG1989): OYT1_RS12385 (WP_062626530.1, 286 aa)
- GspO, Type II secretion system/type IV prepilin peptidase GspO/PulO/PilD (COG2165): OYT1_RS02095 (WP_062625555.1, 167 aa), OYT1_RS05585 (WP_197714125.1, 144 aa), OYT1_RS05595 (WP_062627740.1, 130 aa), OYT1_RS11950 (WP_062626609.1, 150 aa), OYT1_RS12005 (WP_172588557.1, 172 aa), OYT1_RS12010 (WP_062626597.1, 128 aa), OYT1_RS12015 (WP_062626596.1, 158 aa), OYT1_RS13940 (WP_062625553.1, 185 aa), OYT1_RS13945 (WP_062625552.1, 219 aa)
- ComE, Type II secretion system/DNA uptake membrane channel ComE/HofQ (COG4796): OYT1_RS12020 (WP_062626595.1, 762 aa), OYT1_RS12170 (WP_062626567.1, 703 aa)
- PilO, Type II secretion system/type IV pilus alignment protein PilO (COG3167): OYT1_RS02075 (WP_062625559.1, 222 aa), OYT1_RS12180 (WP_062626565.1, 209 aa)
- FimV, Type IV pilus assembly protein FimV (COG3170): OYT1_RS08520 (WP_062625957.1, 822 aa), OYT1_RS10345 (WP_062626285.1, 598 aa)
- PilA, Type IV pilus major pilin PilA (COG4969): OYT1_RS04085 (WP_062626880.1, 135 aa)
- PilE, Type IV pilus minor pilin/pseudopilin PilE (COG4968): OYT1_RS13295 (WP_062627313.1, 141 aa)
- PilF, Type IV pilus assembly pilotin PilF, contains TPR repeats (COG3063): OYT1_RS03950 (WP_062626854.1, 250 aa), OYT1_RS11310 (WP_232013178.1, 755 aa)
- PilT, Type IV pilus retraction ATPase PilT/PilU (COG2805): OYT1_RS01205 (WP_062625718.1, 347 aa)
- PilV, Type IV pilus minor pilin/pseudopilin PilV (COG4967): OYT1_RS02100 (WP_062625554.1, 151 aa), OYT1_RS13285 (WP_062627315.1, 142 aa)
- PilW, Type IV pilus minor pilin/pseudopilin PilW (COG4966): OYT1_RS00815 (WP_062625791.1, 235 aa), OYT1_RS06785 (WP_062627163.1, 235 aa), OYT1_RS13280 (WP_084612045.1, 252 aa)
- PilX, Type IV pilus assembly protein PilX (COG4726): OYT1_RS13275 (WP_062627317.1, 236 aa)
- PilY1, Type IV pilus tip-associated adhesin PilY1 (COG3419): OYT1_RS13270 (WP_062627318.1, 1248 aa)
Not found in this genome: EpsS (COG6003), GspS (COG6002), PulJ (COG4795), PilJ (COG6004), PilX2 (COG6006), PilY2 (COG6005)
